Anaplerotic Reactions in Psychromonas ossibalaenae ATCC BAA 1528 JAMM 0738
Subsystem of EMBL GEMs Psychromonas ossibalaenae ATCC BAA 1528 JAMM 0738, a genome-scale metabolic model of Psychromonas ossibalaenae ATCC BAA 1528 JAMM 0738. It holds 4 reactions and 4 genes.
The model file names no subsystems; reactions are grouped by the subsystem or pathway that their identifiers have in BiGG, VMH, KEGG or MetaCyc, so a group may be only a fragment of its pathway.

1. Malic enzyme (NAD) (ME1), EC 1.1.1.39
   L-Malate + NAD+ -> CO2 + NADH + Pyruvate  (cytosol)
   Genes: WP_019615783.1

2. Inorganic diphosphatase (PPA), EC 3.6.1.1
   H2O + Diphosphate -> H+ + 2 Phosphate  (cytosol)
   Genes: WP_019616573.1

3. Phosphoenolpyruvate carboxylase (PPC), EC 4.1.1.31
   CO2 + H2O + Phosphoenolpyruvate -> H+ + Oxaloacetate + Phosphate  (cytosol)
   Genes: WP_019615923.1

4. Phosphoenolpyruvate carboxykinase (PPCK), EC 4.1.1.49
   ATP + Oxaloacetate -> ADP + CO2 + Phosphoenolpyruvate  (cytosol)
   Genes: WP_019614789.1

Genes: WP_019615783.1, WP_019616573.1, WP_019615923.1, WP_019614789.1